Lysine biosynthesis in Petrotoga mobilis SJ95

Genome GCF_000018605.1 (Thermotogota); 8 of 12 orthologous groups present.

- MetL1, Aspartate kinase (COG0527; EC 2.7.2.4): PMOB_RS06265 (WP_012209037.1, 399 aa)
  L-aspartate + ATP = 4-phospho-L-aspartate + ADP
- Asd, Aspartate-semialdehyde dehydrogenase (COG0136; EC 1.2.1.11): PMOB_RS06290 (WP_012209042.1, 323 aa)
  L-aspartate 4-semialdehyde + phosphate + NADP(+) = 4-phospho-L-aspartate + NADPH + H(+)
- DapA, 4-hydroxy-tetrahydrodipicolinate synthase (COG0329; EC 4.3.3.7): PMOB_RS06280 (WP_012209040.1, 292 aa)
  L-aspartate 4-semialdehyde + pyruvate = (2S,4S)-4-hydroxy-2,3,4,5-tetrahydrodipicolinate + H2O + H(+)
- DapB, 4-hydroxy-tetrahydrodipicolinate reductase (COG0289; EC 1.17.1.8): PMOB_RS06275 (WP_012209039.1, 212 aa)
  (1) (S)-2,3,4,5-tetrahydrodipicolinate + NAD(+) + H2O = (2S,4S)-4-hydroxy-2,3,4,5-tetrahydrodipicolinate + NADH + H(+). (2) (S)-2,3,4,5-tetrahydrodipicolinate + NADP(+) + H2O = (2S,4S)-4-hydroxy-2,3,4,5-tetrahydrodipicolinate + NADPH + H(+)
- DapD, Tetrahydrodipicolinate N-succinyltransferase (COG2171; EC 2.3.1.117): PMOB_RS06270 (WP_012209038.1, 233 aa)
  (S)-2,3,4,5-tetrahydrodipicolinate + succinyl-CoA + H2O = (S)-2-succinylamino-6-oxoheptanedioate + CoA
- AbgB, N-acetyldiaminopimelate deacetylase (COG1473; EC 3.5.1.47): PMOB_RS06255 (WP_012209035.1, 369 aa)
  N-acetyl-(2S,6S)-2,6-diaminopimelate + H2O = (2S,6S)-2,6-diaminopimelate + acetate
- LysA, Diaminopimelate decarboxylase (COG0019; EC 4.1.1.20): PMOB_RS02460 (WP_012208317.1, 430 aa), PMOB_RS02740 (WP_231282475.1, 393 aa), PMOB_RS06285 (WP_041534086.1, 410 aa)
  meso-2,6-diaminopimelate + H(+) = L-lysine + CO2
- ARO8, 2-aminoadipate aminotransferase (COG1167; EC 2.6.1.39): PMOB_RS07545 (WP_012209271.1, 413 aa), PMOB_RS08145 (WP_012209377.1, 393 aa)
  L-2-aminoadipate + 2-oxoglutarate = 2-oxoadipate + L-glutamate
Not found in this genome: DapF (COG0253), LysX (COG0189), Lys2b (COG3320), Saccharopine reductase (COG1748)
